Organism: Amborella trichopoda

Inferred computationally, by protein orthology, from the curated rice pathway; names of forms and residue numbers follow that pathway's proteins.

Steps:

1. (+)-abscisic acid 8'-hydroxylase
Equation: ABA + NADPH + H+ + O2 => 8'-hydroxyabscisate + NADP+ + H2O
Compartment: cytosol
Enzyme or catalyst: LOC18422678, (+)-abscisic acid 8'-hydroxylase activity (EC 1.14.14.137)
Where:
  ABA = (+)-abscisate

Members (1): LOC18422678

Name of the pathway: Phaseic acid biosynthesis
Plant Reactome R-ATR-1119609; GO: phaseic acid biosynthetic process (GO:0010379)

Part of: Secondary metabolism